MapMan bin: Solute transport > channels > copper cation channel (COPT)
Species: Spirodela polyrhiza
Database: MapMan bin assignment (PLAZA 5.0)
Identifier: 24.3.12
Parent bin: Solute transport > channels

Genes assigned to this bin (6):
Spipo0G0030200, Spipo20G0009800, Spipo23G0010100, Spipo23G0010200, Spipo29G0027200, Spipo29G0027300
